# Fatty acid degradation - Devosia ginsengisoli
KEGG pathway dea00071
Organism: Devosia ginsengisoli (Prokaryotes > Bacteria > Alphaproteobacteria > Devosia)
The steps and any description are KEGG's general ones. This genome's genes are matched to them by orthology.
Class: Metabolism > Lipid metabolism

[beta-Oxidation (module M00087, partly present)]
1. Palmitoyl-CoA => trans-Hexadec-2-enoyl-CoA. Palmitoyl-CoA + FAD <=> trans-Hexadec-2-enoyl-CoA + FADH2 (R01279, EC 1.3.99.-). Catalysed by acyl-CoA dehydrogenase: FPZ08_12385.
2. trans-Hexadec-2-enoyl-CoA <=> (S)-3-Hydroxyhexadecanoyl-CoA. (S)-3-Hydroxyhexadecanoyl-CoA <=> trans-Hexadec-2-enoyl-CoA + H2O (R04738, EC 4.2.1.17). Catalysed by 3-hydroxyacyl-CoA dehydrogenase / enoyl-CoA hydratase / 3-hydroxybutyryl-CoA epimerase: FPZ08_12380.
3. (S)-3-Hydroxyhexadecanoyl-CoA <=> 3-Oxopalmitoyl-CoA. (S)-3-Hydroxyhexadecanoyl-CoA + NAD+ <=> 3-Oxopalmitoyl-CoA + NADH + H+ (R04737, EC 1.1.1.35). Catalysed by 3-hydroxyacyl-CoA dehydrogenase / enoyl-CoA hydratase / 3-hydroxybutyryl-CoA epimerase: FPZ08_12380; 3-hydroxyacyl-CoA dehydrogenase: FPZ08_14640.
4. 3-Oxopalmitoyl-CoA <=> Tetradecanoyl-CoA + Acetyl-CoA. Reaction R03991. No gene is listed for this step.
5. Tetradecanoyl-CoA => trans-Tetradec-2-enoyl-CoA. Tetradecanoyl-CoA + FAD <=> trans-Tetradec-2-enoyl-CoA + FADH2 (R03990, EC 1.3.99.-). Catalysed by acyl-CoA dehydrogenase: FPZ08_12385.
6. trans-Tetradec-2-enoyl-CoA <=> (S)-3-Hydroxytetradecanoyl-CoA. (S)-3-Hydroxytetradecanoyl-CoA <=> trans-Tetradec-2-enoyl-CoA + H2O (R04740, EC 4.2.1.17). Catalysed by 3-hydroxyacyl-CoA dehydrogenase / enoyl-CoA hydratase / 3-hydroxybutyryl-CoA epimerase: FPZ08_12380.
7. (S)-3-Hydroxytetradecanoyl-CoA <=> 3-Oxotetradecanoyl-CoA. (S)-3-Hydroxytetradecanoyl-CoA + NAD+ <=> 3-Oxotetradecanoyl-CoA + NADH (R04739, EC 1.1.1.35). Catalysed by 3-hydroxyacyl-CoA dehydrogenase / enoyl-CoA hydratase / 3-hydroxybutyryl-CoA epimerase: FPZ08_12380; 3-hydroxyacyl-CoA dehydrogenase: FPZ08_14640.
8. 3-Oxotetradecanoyl-CoA <=> Lauroyl-CoA + Acetyl-CoA. Reaction R03858. No gene is listed for this step.
9. Lauroyl-CoA => 2-trans-Dodecenoyl-CoA. Lauroyl-CoA + FAD <=> 2-trans-Dodecenoyl-CoA + FADH2 (R03857, EC 1.3.99.-). Catalysed by acyl-CoA dehydrogenase: FPZ08_12385.
10. 2-trans-Dodecenoyl-CoA <=> (S)-3-Hydroxydodecanoyl-CoA. (S)-3-Hydroxydodecanoyl-CoA <=> 2-trans-Dodecenoyl-CoA + H2O (R04170, EC 4.2.1.17). Catalysed by 3-hydroxyacyl-CoA dehydrogenase / enoyl-CoA hydratase / 3-hydroxybutyryl-CoA epimerase: FPZ08_12380.
11. (S)-3-Hydroxydodecanoyl-CoA <=> 3-Oxododecanoyl-CoA. (S)-3-Hydroxydodecanoyl-CoA + NAD+ <=> 3-Oxododecanoyl-CoA + NADH + H+ (R04741, EC 1.1.1.35). Catalysed by 3-hydroxyacyl-CoA dehydrogenase / enoyl-CoA hydratase / 3-hydroxybutyryl-CoA epimerase: FPZ08_12380; 3-hydroxyacyl-CoA dehydrogenase: FPZ08_14640.
12. 3-Oxododecanoyl-CoA <=> Decanoyl-CoA + Acetyl-CoA. Reaction R04742. No gene is listed for this step.
13. Decanoyl-CoA => trans-Dec-2-enoyl-CoA. Decanoyl-CoA + FAD <=> trans-Dec-2-enoyl-CoA + FADH2 (R04754, EC 1.3.99.-). Catalysed by acyl-CoA dehydrogenase: FPZ08_12385.
14. trans-Dec-2-enoyl-CoA <=> (S)-Hydroxydecanoyl-CoA. (S)-Hydroxydecanoyl-CoA <=> trans-Dec-2-enoyl-CoA + H2O (R04744, EC 4.2.1.17). Catalysed by 3-hydroxyacyl-CoA dehydrogenase / enoyl-CoA hydratase / 3-hydroxybutyryl-CoA epimerase: FPZ08_12380.
15. (S)-Hydroxydecanoyl-CoA <=> 3-Oxodecanoyl-CoA. (S)-Hydroxydecanoyl-CoA + NAD+ <=> 3-Oxodecanoyl-CoA + NADH + H+ (R04743, EC 1.1.1.35). Catalysed by 3-hydroxyacyl-CoA dehydrogenase: FPZ08_14640.
16. 3-Oxodecanoyl-CoA <=> Octanoyl-CoA + Acetyl-CoA. Reaction R03778. No gene is listed for this step.
17. Octanoyl-CoA => trans-Oct-2-enoyl-CoA. Octanoyl-CoA + FAD <=> trans-Oct-2-enoyl-CoA + FADH2 (R03777, EC 1.3.99.-). Catalysed by acyl-CoA dehydrogenase: FPZ08_12385.
18. trans-Oct-2-enoyl-CoA <=> (S)-3-Hydroxyoctanoyl-CoA. (S)-3-Hydroxyoctanoyl-CoA <=> trans-Oct-2-enoyl-CoA + H2O (R04746, EC 4.2.1.17). Catalysed by 3-hydroxyacyl-CoA dehydrogenase / enoyl-CoA hydratase / 3-hydroxybutyryl-CoA epimerase: FPZ08_12380.
19. (S)-3-Hydroxyoctanoyl-CoA <=> 3-Oxooctanoyl-CoA. (S)-3-Hydroxyoctanoyl-CoA + NAD+ <=> 3-Oxooctanoyl-CoA + NADH + H+ (R04745, EC 1.1.1.35). Catalysed by 3-hydroxyacyl-CoA dehydrogenase / enoyl-CoA hydratase / 3-hydroxybutyryl-CoA epimerase: FPZ08_12380; 3-hydroxyacyl-CoA dehydrogenase: FPZ08_14640.
20. 3-Oxooctanoyl-CoA <=> Hexanoyl-CoA + Acetyl-CoA. Reaction R04747. No gene is listed for this step.
21. Hexanoyl-CoA => trans-Hex-2-enoyl-CoA. Hexanoyl-CoA + FAD <=> trans-Hex-2-enoyl-CoA + FADH2 (R04751, EC 1.3.99.-). Catalysed by acyl-CoA dehydrogenase: FPZ08_12385.
22. trans-Hex-2-enoyl-CoA <=> (S)-Hydroxyhexanoyl-CoA. (S)-Hydroxyhexanoyl-CoA <=> trans-Hex-2-enoyl-CoA + H2O (R04749, EC 4.2.1.17). Catalysed by 3-hydroxyacyl-CoA dehydrogenase / enoyl-CoA hydratase / 3-hydroxybutyryl-CoA epimerase: FPZ08_12380.
23. (S)-Hydroxyhexanoyl-CoA <=> 3-Oxohexanoyl-CoA. (S)-Hydroxyhexanoyl-CoA + NAD+ <=> 3-Oxohexanoyl-CoA + NADH + H+ (R04748, EC 1.1.1.35). Catalysed by 3-hydroxyacyl-CoA dehydrogenase / enoyl-CoA hydratase / 3-hydroxybutyryl-CoA epimerase: FPZ08_12380; 3-hydroxyacyl-CoA dehydrogenase: FPZ08_14640.
24. 3-Oxohexanoyl-CoA <=> Butanoyl-CoA + Acetyl-CoA. Acetyl-CoA + Butanoyl-CoA <=> CoA + 3-Oxohexanoyl-CoA (R01177, EC 2.3.1.9). Catalysed by acetyl-CoA C-acetyltransferase: FPZ08_01295, FPZ08_05425, FPZ08_12375.
25. Butanoyl-CoA => Crotonoyl-CoA. Butanoyl-CoA + FAD <=> FADH2 + Crotonoyl-CoA (R01175, EC 1.3.99.-). Catalysed by acyl-CoA dehydrogenase: FPZ08_12385.
26. Crotonoyl-CoA <=> (S)-3-Hydroxybutanoyl-CoA. (S)-3-Hydroxybutanoyl-CoA <=> Crotonoyl-CoA + H2O (R03026, EC 4.2.1.17). Catalysed by 3-hydroxyacyl-CoA dehydrogenase / enoyl-CoA hydratase / 3-hydroxybutyryl-CoA epimerase: FPZ08_12380.
27. (S)-3-Hydroxybutanoyl-CoA <=> Acetoacetyl-CoA. (S)-3-Hydroxybutanoyl-CoA + NAD+ <=> Acetoacetyl-CoA + NADH + H+ (R01975, EC 1.1.1.35). Catalysed by 3-hydroxyacyl-CoA dehydrogenase / enoyl-CoA hydratase / 3-hydroxybutyryl-CoA epimerase: FPZ08_12380; 3-hydroxyacyl-CoA dehydrogenase: FPZ08_14640.
28. Acetoacetyl-CoA <=> Acetyl-CoA. 2 Acetyl-CoA <=> CoA + Acetoacetyl-CoA (R00238, EC 2.3.1.9). Catalysed by acetyl-CoA C-acetyltransferase: FPZ08_01295, FPZ08_05425, FPZ08_12375.

[Further reactions]
- Hexadecanoic acid <=> Palmitoyl-CoA. ATP + Hexadecanoic acid + CoA <=> AMP + Palmitoyl-CoA + Diphosphate (R01280, EC 6.2.1.3). Catalysed by long-chain-fatty-acid---CoA ligase: FPZ08_12390.
- (S)-3-Hydroxybutanoyl-CoA <=> (R)-3-Hydroxybutanoyl-CoA (R03276, EC 5.1.2.3). Catalysed by 3-hydroxyacyl-CoA dehydrogenase / enoyl-CoA hydratase / 3-hydroxybutyryl-CoA epimerase: FPZ08_12380.
- Primary alcohol <=> Aldehyde. Primary alcohol + NAD+ <=> Aldehyde + NADH + H+ (R00623, EC 1.1.1.1). Catalysed by S-(hydroxymethyl)glutathione dehydrogenase / alcohol dehydrogenase: FPZ08_07350.
- Aldehyde <=> Fatty acid. Aldehyde + NAD+ + H2O <=> Fatty acid + NADH + H+ (R00631, EC 1.2.1.3). Catalysed by aldehyde dehydrogenase (NAD+): FPZ08_17855, FPZ08_20210, FPZ08_20865.
- Oxidized rubredoxin => Reduced rubredoxin. 2 Reduced rubredoxin + NAD+ + H+ <=> 2 Oxidized rubredoxin + NADH (R02000, EC 1.18.1.3). Catalysed by 3-phenylpropionate/trans-cinnamate dioxygenase ferredoxin reductase component: FPZ08_11615.

[Modules complete in this genome]
- beta-Oxidation, acyl-CoA synthesis (M00086)
